N-acetylneuraminate metabolism in Streptomyces fodineus

Class: Amino-sugar metabolism. Proteins placed by automatic annotation (unreviewed entries).

Member: N-acylneuraminate cytidylyltransferase (EC 2.7.7.43). Genes: BFF78_16595 (A0A1D7YAV8)
  an N-acylneuraminate + CTP = a CMP-N-acyl-beta-neuraminate + diphosphate [RHEA:11344]
